Mesotoga_infera (FreilichLab/Supplementary_methanogenesis): Valine, leucine and isoleucine biosynthesis
Organism: Mesotoga infera
3 reactions.
The model file names no subsystems; reactions are grouped by the subsystem or pathway that their identifiers have in BiGG, VMH, KEGG or MetaCyc, so a group may be only a fragment of its pathway.

1. acetyl CoA 3 methyl 2 oxobutanoate C acetyltransferase thioester hydrolysing carboxymethyl forming, EC 2.3.3.13, 4.1.3.12
   3-Methyl-2-oxobutanoate + H2O + Acetyl-CoA → H+ + 2-Isopropylmalate + CoA  (cytosol_0)

2. pyruvate 2 oxobutanoate acetaldehydetransferase decarboxylating, EC 2.2.1.6
   H+ + Pyruvate + 2-Oxobutyrate → CO2 + 2-Aceto-2-hydroxybutanoate  (cytosol_0)

3. 2 3 Dihydroxy 3 methylpentanoate hydro lyase, EC 4.2.1.9
   2,3-Dihydroxy-3-methylvalerate → 3MOP + H2O  (cytosol_0)